Pyridoxal phosphate biosynthesis in Candidatus Melainabacteria bacterium

Genome GCA_016699165.1 (Other_Bacteria); 4 of 8 orthologous groups present.

- PdxB, 4-phosphoerythronate dehydrogenase (COG1052; EC 1.1.1.290): IPG59_19155 (QQR57082.1, 324 aa), IPG59_20030 (QQR57248.1, 342 aa)
  4-phospho-D-erythronate + NAD(+) = (R)-3-hydroxy-2-oxo-4-phosphooxybutanoate + NADH + H(+)
- dxs, Deoxyxylulose-5-phosphate synthase (COG1154; EC 2.2.1.7): IPG59_00535 (QQR58008.1, 653 aa)
  D-glyceraldehyde 3-phosphate + pyruvate + H(+) = 1-deoxy-D-xylulose 5-phosphate + CO2
- SNZ1, Pyridoxal 5'-phosphate synthase subunit PdxS (COG0214; EC 4.3.3.6): IPG59_04205 (QQR58708.1, 303 aa)
  aldehydo-D-ribose 5-phosphate + D-glyceraldehyde 3-phosphate + L-glutamine = pyridoxal 5'-phosphate + L-glutamate + phosphate + 3 H2O + H(+)
- SNZ2, Pyridoxal 5'-phosphate synthase subunit PdxT (glutamine amidotransferase) (COG0311; EC 4.3.3.6): IPG59_04200 (QQR60141.1, 220 aa)
  aldehydo-D-ribose 5-phosphate + D-glyceraldehyde 3-phosphate + L-glutamine = pyridoxal 5'-phosphate + L-glutamate + phosphate + 3 H2O + H(+)
Not found in this genome: pdxA (COG1995), pdxJ (COG0854), pdxK (COG2240), pdxH (COG0259)
